DNA replication in Leucopsar rothschildi

Class: Genetic information processing. Proteins placed by automatic annotation (unreviewed entries).

Member: ribonucleoside-diphosphate reductase (EC 1.17.4.1). Genes: Rrm1_2 (LEUROT_R04989, A0A7K8ECF5)
  a 2'-deoxyribonucleoside 5'-diphosphate + [thioredoxin]-disulfide + H2O = a ribonucleoside 5'-diphosphate + [thioredoxin]-dithiol [RHEA:23252]
